Selenocysteinyl-tRNA(Sec) biosynthesis in Streptomyces regalis

Class: Aminoacyl-tRNA biosynthesis. Proteins placed by automatic annotation (unreviewed entries).

Sub-pathway: L-seryl-tRNA(Sec) from L-serine and tRNA(Sec)
Step 1 of 1: serine--tRNA ligase (EC 6.1.1.11). Genes: serS (ADL12_31530, A0A117MNB6)
  tRNA(Sec) + L-serine + ATP = L-seryl-tRNA(Sec) + AMP + diphosphate + H(+) [RHEA:42580]
  tRNA(Ser) + L-serine + ATP = L-seryl-tRNA(Ser) + AMP + diphosphate + H(+) [RHEA:12292]
